2683196.3 (emmamglass/ProbioticsAndWomensHealth): Reactions with no subsystem
Organism: Pigmentibacter ruber
97 reactions and 150 genes.
Gene identifiers with a prefix, such as rbs:RHODOSMS8_00412, appear to be sequence matches in KEGG and can belong to other species.

reaction | equation | compartment | EC | gene rule | PMID
Pled | 2 GTP <=> cdiGMP + 2 PPi + 2 H+ | cytosol | 2.7.7.65 | rbs:RHODOSMS8_00412 or mzi:HWN40_06070 or ddf:DEFDS_1070 or sku:Sulku_1657 or ade:Adeh_1368 or mpy:Mpsy_3013 or cpaf:C6V80_04745 or ppd:Ppro_3373 or mpy:Mpsy_1340 or mya:MORIYA_1517 or slr:L21SP2_3225 or sva:SVA_2144 or mbas:ALGA_3104 or acel:acsn021_32200 or nap:C3L23_00405 or paco:AACT_2886 or pca:Pcar_1225 or sbf:JCM31447_22880 or gba:J421_2715 or alp:LPB137_03155 or dsf:UWK_03168 or cohn:KCTCHS21_47500 or stha:NCTC11429_05170 or paco:AACT_1468 or acp:A2cp1_2397 or vbh:CMV30_08950 or man:A11S_2105 or ark:D6B99_09295 or sat:SYN_00875 or dap:Dacet_1843 or din:Selin_2550 or mzi:HWN40_09105 or pep:AQ505_20000 or cad:Curi_c28900 or mbu:Mbur_1899 or apai:APAC_0499 or gbm:Gbem_1332 or dth:DICTH_1976 or pace:A6070_10080 or rbe:RBE_0973 or mpc:Mar181_1915 or twi:Thewi_2388 or acp:A2cp1_2585 | -
Phosphodiesterase (Misleading) | H2O + cdiGMP <=> 5'-Phosphoguanylyl(3'->5')guanosine + H+ | cytosol | 3.1.4.52 | sks:FCN78_13890 or amac:MASE_09290 or bsan:CHH28_07175 or amal:I607_15875 or salh:HMF8227_02526 or mad:HP15_p187g91 | -
3'(2'),5'-BISPHOSPHATE-NUCLEOTIDASE-RXN | Adenosine 3-5-bisphosphate + H2O => Phosphate + AMP | cytosol | 3.1.3.7 | kst:KSMBR1_2007 or amt:Amet_2278 or dal:Dalk_2742 | -
dTDPglucose 4-epimerase | dTDPglucose <=> dTDP-galactose | cytosol | 5.1.3.2 | sbf:JCM31447_21030 or dfl:DFE_2303 or chyo:CHH_0040 or tur:AT726_10795 or dra:DR_0711 or cate:C2869_15635 or laj:A0128_07495 or ahj:V469_07040 | -
UDP-glucose:ditrans,octacis-undecaprenyl-phosphate glucose phosphotransferase | (2Z,6Z,10Z,14Z,18Z,22Z,26Z,30Z,34E,38E)-3,7,11,15,19,23,27,31,35,39,43-undecamethyltetratetraconta-2,6,10,14,18,22,26,30,34,38,42-undecaen-1-yl phosphate + UDP-glucose <=> alpha-D-Glucopyranosyl-diphospho-ditrans,octacis-undecaprenol + UMP | cytosol | 2.7.8.31 | pbor:BSF38_00473 | -
2-Methyl-3-oxopropanoate:NAD+ oxidoreductase (CoA-propanoylating) | 3-Oxo-2-methylpropanoate + NAD + CoA <=> Propionyl-CoA + NADH + CO2 | cytosol | 1.2.1.27 | sbf:JCM31447_18360 | -
2-dehydro-L-idonate:NADP+ 5-oxidoreductase | 2-Dehydro-D-galactonate + NADP <=> 2,5-diketo-D-gluconate + NADPH + H+ | cytosol | 1.1.1.274 | chk:D4L85_14415 | -
Cytochrome C Oxidase | O2 + 4 Cytochrome c2+ + 4 H+ <=> 4 Cytochrome c3+ + 2 H2O | cytosol | 1.7.2.1, 1.9.3.1 | sbf:JCM31447_29990 or sbf:JCM31447_29970 or llg:44548918_00056 or zal:AZF00_00090 or sbf:JCM31447_29980 or ncv:NCAV_1585 or hhy:Halhy_4875 | -
Fructokinase | ATP + D-Fructose <=> D-fructose-6-phosphate + ADP + H+ | cytosol | 2.7.1.1, 2.7.1.4 | bme:BMEI1779 or pph:Ppha_2919 | -
NADH:(quinone-acceptor) oxidoreductase | Vitamin K + NADH + H+ <=> Reduced Vitamin K + NAD | cytosol | 1.6.5.2 | esj:SJ05684_b55300 or dat:HRM2_16600 or meu:ACJ67_05520 | -
ATP:adenylylsulfate 3'-phosphotransferase | Adenylylselenate + ATP <=> 3'-Phosphoadenylylselenate + ADP + H+ | cytosol | 2.7.1.25 | rpd:RPD_1153 or alus:STSP2_00020 or gur:Gura_3828 or brk:CWS35_01960 or gak:X907_2153 or fer:FNB15_04195 | -
Acetaldehyde oxime hydro-lyase | Aldoxime <=> R-CN + H2O | cytosol | 4.99.1.5 | noh:G5V57_16060 | -
2-Acylglycerol Acylhydrolase | 2-Glyceride + H2O <=> Carboxylic acid + H+ + Glycerol | cytosol | 3.1.1.23 | salm:D0Y50_09720 or pkr:AYO71_13360 | -
Monocarboxylic acid amide amidohydrolase | Monocarboxylic acid amide + H2O <=> NH3 + Carboxylic acid | cytosol | 3.5.1.4 | lagg:B0E33_10030 or vei:Veis_0353 | -
cardiolipin synthase (periplasmic, n-C18:0) | 2 Phosphatidylglycerol dioctadecanoyl <=> cardiolipin tetraoctadecanoyl + Glycerol | cytosol | - | - | -
cardiolipin hydrolase (periplasm, n-C18:0) | cardiolipin tetraoctadecanoyl + H2O <=> 1,2-dioctadecanoyl-sn-glycerol 3-phosphate + Phosphatidylglycerol dioctadecanoyl | cytosol | - | - | -
Phospholipase A1 (phosphatidate, n-C18:0) (periplasm) | 1,2-dioctadecanoyl-sn-glycerol 3-phosphate + H2O <=> H+ + ocdca + 2-octadecanoyl-sn-glycerol 3-phosphate | cytosol | 3.1.1.32 | - | -
Lysophospholipase L2 (2-acylglycerophosphotidate, n-C18:0) | 2-octadecanoyl-sn-glycerol 3-phosphate + H2O <=> ocdca + 2 H+ + Glycerol-3-phosphate | cytosol | 3.1.1.5 | - | -
Phosphatidylglycerol synthase (n-C14:0) | CDP-1,2-ditetradecanoylglycerol + Glycerol-3-phosphate <=> Phosphatidylglycerophosphate ditetradecanoyl + CMP | cytosol | 2.7.8.5 | - | -
Lipid composition | 0.005 Phosphatidylglycerophosphate dihexadecanoyl + 0.005 Phosphatidylglycerophosphate ditetradecanoyl + 0.005 Phosphatidylglycerol dioctadecanoyl + 0.005 Diglucosyl-1,2 dipalmitoylglycerol + 0.005 Diglucosyl-1,2 dimyristoylglycerol + 0.005 Monoglucosyl-1,2 dipalmitoylglycerol + 0.005 Monoglucosyl-1,2 dimyristoylglycerol => Lipid | cytosol | - | - | -
Biomass Reaction | 0.4 Protein biosynthesis + 0.15 RNA transcription + 0.05 DNA replication + 0.05 Lipid + 0.2 Cofactor Pool + 20 H2O + 20 ATP => Biomass + 20 ADP + 20 Phosphate | cytosol | - | - | -
Lysophospholipase L1 (2-acylglycerophosphotidate, n-C16:0) (periplasm) | 1-hexadecanoyl-sn-glycerol 3-phosphate + H2O <=> 2 H+ + Glycerol-3-phosphate + Palmitate | cytosol | 3.1.1.5 | - | -
Phosphatidylglycerol synthase (n-C16:0) | CDP-1,2-dihexadecanoylglycerol + Glycerol-3-phosphate <=> CMP + Phosphatidylglycerophosphate dihexadecanoyl | cytosol | 2.7.8.5 | - | -
Lysophospholipase L2 (2-acylglycerophosphotidate, n-C14:0) | H2O + 2-tetradecanoyl-sn-glycerol 3-phosphate <=> 2 H+ + Glycerol-3-phosphate + Myristic acid | cytosol | 3.1.1.5 | - | -
Phospholipase A1 (phosphatidate, n-C14:0) (periplasm) | 1,2-ditetradecanoyl-sn-glycerol 3-phosphate + H2O <=> 2-tetradecanoyl-sn-glycerol 3-phosphate + H+ + Myristic acid | cytosol | 3.1.1.32 | - | -
Phospholipase A2 (phosphatidate, n-C16:0) (periplasm) | H2O + 1,2-dihexadecanoyl-sn-glycerol 3-phosphate <=> H+ + Palmitate + 1-hexadecanoyl-sn-glycerol 3-phosphate | cytosol | 3.1.1.4 | - | -
Dihydrolipoamide Dehydrogenase | Dihydrolipoamide + NAD <=> Lipoamide + NADH + H+ | cytosol | 1.8.1.4 | sbf:JCM31447_13480 or fae:FAES_1864 | -
PYRUVATEDECARB-RXN | Pyruvate + H+ + Lipoamide => S-Acetyldihydrolipoamide + CO2 | cytosol | 1.2.4.1 | sbf:JCM31447_10280 or sbf:JCM31447_10290 | -
3-Methyl-2-Oxobutanoate:Lipoamide Oxidoreductase(Decarboxylating And Acceptor-2-Methylpropanoylating) | H+ + 3-Methyl-2-oxobutanoate + Lipoamide => S-(2-Methylpropionyl)-dihydrolipoamide + CO2 | cytosol | 1.2.4.4 | sta:STHERM_c19760 or spik:EXU85_32520 | -
2-oxoisovalerate dehydrogenase, putative / 3-methyl-2-oxobutanoate dehydrogenase, putative / branched-chain alpha-keto acid dehydrogenase E1 alpha subunit, putative | 2-Oxo-3-methylvalerate + H+ + Lipoamide <=> S-(2-Methylbutanoyl)-dihydrolipoamide + CO2 | cytosol | 1.2.4.4 | sta:STHERM_c19760 or spik:EXU85_32520 | -
N-Acetylmuramoyl-Ala amidohydrolase | N-Acetylmuramoyl-Ala + H2O <=> N-Acetyl-D-muramoate + L-Alanine | cytosol | 3.5.1.28 | crz:D1345_13185 or cvc:BKX93_19480 or bcx:BCA_1108 | -
Protein biosynthesis | 0.5 L-Alanine + 0.25 L-Arginine + 0.5 L-Asparagine + 0.5 L-Aspartate + 0.05 L-Cysteine + 0.25 L-Glutamine + 0.5 L-Glutamate + 0.5 Glycine + 0.05 L-Histidine + 0.5 L-Isoleucine + 0.5 L-Leucine + 0.5 L-Lysine + 0.25 L-Methionine + 0.5 L-Phenylalanine + 0.25 L-Proline + 0.5 L-Serine + 0.5 L-Threonine + 0.05 L-Tryptophan + 0.25 L-Tyrosine + 0.5 L-Valine + H2O + 20 ATP => Protein biosynthesis + 20 ADP + 20 Phosphate | cytosol | - | - | -
O3-Acetyl-L-serine acetate-lyase (adding hydrogen sulfide) | H2S2O3 + O-Acetyl-L-serine + trdrd <=> Sulfite + Acetate + H+ + L-Cysteine + trdox | cytosol | 2.5.1.47, 2.5.1.49 | sbf:JCM31447_24900 or anb:ANA_C12362 or sbf:JCM31447_13410 | -
Hydrogen Sulfide Nadp Oxidoreductase | 3 H2O + NADP + H2S <=> NADPH + 5 H+ + Sulfite | cytosol | - | - | -
7,8-Dihydrobiopterin:NADP+ oxidoreductase | 7,8-Dihydrobiopterin + NADP <=> Sepiapterin + NADPH + H+ | cytosol | 1.1.1.153 | scu:SCE1572_17400 | -
tRNA-guanine:queuine tRNA-ribosyltransferase | Base Q + tRNA guanine <=> tRNA queuine + Guanine | cytosol | 2.4.2.29 | sbf:JCM31447_08220 or sbf:JCM31447_30180 or psf:PSE_3210 or ade:Adeh_1428 | -
Methanol Hydrogen Peroxide Oxidoreductase | Methanol + H2O2 => Formaldehyde + 2 H2O | cytosol | 1.11.1.21, 1.11.1.6, 1.11.1.7 | xbc:ELE36_10045 or sauo:BV401_39280 | -
Aconitate Hydratase, Glyoxysome | Citrate <=> Isocitrate | cytosol | 4.2.1.3 | hyf:DTO96_101282 or sbf:JCM31447_02110 | -
(FeFe)-hydrogenase | 2 Reducedferredoxin + 2 H+ <=> 2 Oxidizedferredoxin + H2 | cytosol | 1.12.7.2, 1.12.99.- | thg:TCELL_1277 or vai:BU251_04515 | -
2-oxoglutarate synthase | CO2 + H+ + Succinyl-CoA + Reducedferredoxin <=> CoA + 2-Oxoglutarate + Oxidizedferredoxin | cytosol | 1.2.7.3 | sted:SPTER_13550 | -
L Glutamate Ferredoxin Oxidoreductase Transaminating | 10 2-Oxoglutarate + 10 L-Glutamine + 20 H+ + 7 Reducedferredoxin <=> 20 L-Glutamate + 7 Oxidizedferredoxin | cytosol | - | - | -
Zeta Carotene Hydrogen Donor Oxygen Oxidoreductase | Neurosporene + H2 => zeta-Carotene | cytosol | - | sbf:JCM31447_17670 | -
rxn41598_c | 40 H2O + 40 ATP + N2 + 12 Reduced-ferredoxins <=> 40 ADP + 40 Phosphate + 2 NH3 + 26 H+ + 3 H2 + 12 Oxidized-ferredoxins | cytosol | 1.18.6.2 | - | -
Nicotinate Nucleotide Pyrophosphate Phosphoribosyltransferase Carboxylating | 3 Quinolinate + H+ + 5 PRPP => 13 CO + 6 PPi + 3 Nicotinate ribonucleotide | cytosol | - | sbf:JCM31447_28860 | -
tRNA containing 5-carboxymethylaminomethyl-2-thiouridine:oxygenoxidoreductase | tRNA containing cnm5s2U + H2O + O2 <=> Glyoxalate + tRNA containing 5-aminomethyl-2-thiouridine + H2O2 | cytosol | 1.5.3.- | awu:BEN71_03175 | -
S-adenosyl-L-methionine:tRNA 5-methylaminomethyl-2-thiouridinemethyltransferase | tRNA containing 5-aminomethyl-2-thiouridine + S-Adenosyl-L-methionine <=> tRNA containing 5-methylaminomethyl-2-thiouridylate + S-Adenosyl-homocysteine + H+ | cytosol | 2.1.1.61 | awu:BEN71_03175 | -
ATP:N-acetyl-D-glucosamine 1-phosphotransferase | ATP + N-Acetyl-beta-D-glucosamine <=> 2-acetamido-2-deoxy-1-O-phosphonato-alpha-D-glucopyranose + ADP + H+ | cytosol | 2.7.1.162 | mro:MROS_1678 or sbf:JCM31447_00760 or btr:BT_0030 | -
UDP-N-acetyl-D-glucosamine:protein-O-beta-N-acetyl-D-glucosaminyl transferase | [Protein]-L-serine + UDP-N-acetylglucosamine <=> [Protein]-3-O-(N-acetyl-D-glucosaminyl)-L-serine + UDP | cytosol | 2.4.1.255 | kuy:FY550_08610 or tsn:W908_06400 or odi:ODI_R2116 | -
Selenocystathionine Lysteine-lyase (deaminating) | Selenocystathionine + H2O <=> NH3 + 2-Oxobutyrate + Selenocysteine | cytosol | 4.4.1.1 | sbf:JCM31447_28880 | -
Se-Adenosylselenohomocysteine hydrolase | Se-Adenosylselenohomocysteine + H2O <=> Selenohomocysteine + Adenosine | cytosol | 3.3.1.1 | sbf:JCM31447_29160 or osp:Odosp_1429 | -
rxn03282 | 5beta-Cholestane-3alpha,7alpha,26-triol + NAD <=> NADH + H+ + 3alpha,7alpha-Dihydroxy-5beta-cholestan-26-al | cytosol | 1.1.1.1 | reh:H16_B1699 or sca:SCA_2269 | -
3alpha,7alpha-Dihydroxy-5beta-cholestan-26-al:NAD+ oxidoreductase | 3alpha,7alpha-Dihydroxy-5beta-cholestan-26-al + H2O + NAD <=> 3alpha,7alpha-Dihydroxy-5beta-cholestanate + NADH + 2 H+ | cytosol | 1.2.1.3 | sld:T261_0279 | -
Histidinol dehydrogenase | H2O + 2 NAD + L-Histidinol <=> 2 NADH + 3 H+ + L-Histidine | cytosol | 1.1.1.23 | pagr:E2H98_16630 | -
Alpha-Amylase, Amy3, Putative / 1,4-Alpha-D-Glucan Glucanohydrolase, Putative | Starch <=> Dextrin | cytosol | 3.2.1.1 | ntt:TAO_0759 or sbf:JCM31447_18550 | -
rxn03431 | NA 1986 + Pyrroloquinoline-quinone => PQQH2 + 2-Propyn-1-al | cytosol | 1.1.2.8 | eda:GWR55_16325 | -
2-Propyn-1-al:NAD+ oxidoreductase | 2-Propyn-1-al + H2O + NAD <=> Propynoate + NADH + 2 H+ | cytosol | 1.2.1.3 | sld:T261_0279 | -
N-acyl-L-homoserine-lactone lactonohydrolase | N-Acyl-L-homoserine lactone + H2O <=> N-Acyl-L-homoserine + H+ | cytosol | 3.1.1.81 | spor:SporoP33_12955 or htq:FRZ44_30590 | -
CTP:tRNA cytidylyltransferase | tRNA with a 3' cytidine + CTP <=> tRNA with a 3' CC + PPi + H+ | cytosol | 2.7.7.72 | aar:Acear_1687 or sbf:JCM31447_28640 | -
ATP:tRNA adenylyltransferase | tRNA with a 3' CC + ATP <=> tRNA with a 3' CCA end + PPi + H+ | cytosol | 2.7.7.72 | aar:Acear_1687 or sbf:JCM31447_28640 | -
R05617_c | 37 1-4-Dihydroxy-2-naphthoate + 14 Farnesylfarnesylgeraniol <=> 27 CO2 + 14 PPi + 135 H+ + 47 2dmmq7 | cytosol | - | sbf:JCM31447_29710 | -
(5-L-Glutamyl)-Peptide:Se-Methylselenocysteine 5-Glutamyltransferase | (5-L-Glutamyl)-peptide + Se-Methylselenocysteine <=> 5-L-Glutamyl-Se-methylselenocysteine + Peptide | cytosol | 2.3.2.2 | sbf:JCM31447_21110 | -
gamma-glutamyltranspeptidase family protein | Leukotriene C4 + H2O <=> LTD4 + 2-Aminoglutaric acid | cytosol | 2.3.2.2 | sbf:JCM31447_21110 | -
Gamma Glutamyl Beta Aminopropiononitrile Amidohydrolase | 2-Aminoglutaric acid + H+ + L-3-Cyanoalanine => gamma-Glutamyl-3-aminopropiononitrile + H2O + CO2 | cytosol | - | sbf:JCM31447_21110 | -
1.3.1.10-RXN | Acyl-[acyl-carrier protein] + NADP <=> trans-2,3-Dehydroacyl-[acyl-carrier protein] + NADPH + H+ | cytosol | 1.3.1.10, 1.3.1.104, 1.3.1.39 | hadh:FRZ61_37730 | -
4-(phosphonooxy)threonine:NAD oxidoreductase | NAD + 4-(Phosphonooxy)-threonine => NADH + CO2 + 3-Amino-2-oxopropyl phosphate | cytosol | 1.1.1.262 | rhj:HZY79_12550 | -
xylitol:oxygen oxidoreductase | O2 + Xylitol => Xylose + H2O2 | cytosol | 1.1.3.41 | pgin:FRZ67_06325 | -
Diphthine:ammonia ligase (ADP-forming) | Diphthine + ATP + NH3 <=> Diphthamide + ADP + Phosphate + H+ | cytosol | 6.3.1.14, 6.3.2.22 | sbf:JCM31447_16940 | -
Atp:L-Selenomethione S-Adenosyltransferase | H2O + ATP + Selenomethionine <=> Se-Adenosylselenomethionine + Phosphate + PPi + H+ | cytosol | 2.5.1.6 | sbf:JCM31447_01430 | -
Protein N6 Octanoyl Lysine Sulfur Sulfurtransferase | 2 S + Protein N6-(octanoyl)lysine + S-Adenosyl-L-methionine <=> L-Methionine + H+ + 5'-Deoxyadenosine + Protein N6-(lipoyl)lysine | cytosol | - | sbf:JCM31447_08910 | -
Purine-Nucleoside:Phosphate Ribosyltransferase | Purine + Ribose 1-phosphate => Nebularine + Phosphate | cytosol | 2.4.2.1 | sbf:JCM31447_20020 | -
2-imino-3-(7-chloroindol-3-yl)propanoate ammonia-lyase (dichlorochromopyrrolate-forming) | 4 2-Imino-3-(7-chloroindol-3-yl)propanoate + O2 => 2 3,4-Bis(7-chloroindol-3-yl)pyrrole-2,5-dicarboxylate + 2 H2O + 2 NH3 + 2 H+ | cytosol | 1.21.3.9, 4.3.1.26 | ag:BAC10675 | -
Udp-N-Acetyl-D-Galactosamine:D-Glucuronyl-N-Acetyl-1,3-Beta-D-Galactosaminylproteoglycan Beta-1,4-N-Acetylgalactosaminyltransferase | D-Glucuronyl-N-acetyl-1,3-beta-D-galactosaminylproteoglycan + UDP-N-acetyl-D-galactosamine <=> N-Acetyl-beta-D-galactosaminyl-1,4-beta-D-glucuronyl-N-acetyl-1,3- beta-D-galactosaminylproteoglycan + UDP | cytosol | 2.4.1.175 | cph:Cpha266_2341 | -
Alpha-D-Glucuronate:N-Acetyl-Beta-D-Galactosaminyl-(1->4)-Beta-D-Glucuronosyl-Proteoglycan 3-Beta-Glucuronosyltransferase | N-Acetyl-beta-D-galactosaminyl-(1->4)-beta-D- glucuronosylproteoglycan + UDPglucuronate <=> beta-D-Glucuronosyl-(1->3)-N-acetyl-beta-D-galactosaminyl-(1->4)- beta-D-glucuronosylproteoglycan + UDP | cytosol | 2.4.1.226 | cph:Cpha266_2341 | -
L-Phenylalanine,Tetrahydrobiopterin:Oxygen Oxidoreductase(4-Hydroxylating) | O2 + L-Phenylalanine + Tetrahydrobiopterin => 4a-Hydroxytetrahydrobiopterin + L-Tyrosine | cytosol | 1.14.16.1 | sbf:JCM31447_12220 | -
[enzyme]-S-sulfanylcysteine:tRNA-uridine sulfurtransferase(ATP-hydrolysing) | tRNA uridine + C15812 + ATP <=> tRNA containing s2U + C15811 + PPi + AMP | cytosol | 2.8.1.4 | sbf:JCM31447_00920 | -
diacylglycerol kinase (n-C16:0) | 1,2-Diacyl-sn-glycerol dihexadecanoyl + ATP <=> 1,2-dihexadecanoyl-sn-glycerol 3-phosphate + ADP | cytosol | 2.7.1.107 | - | -
CDP-diacylglycerol synthetase (n-C16:0) | CTP + 1,2-dihexadecanoyl-sn-glycerol 3-phosphate <=> PPi + H+ + CDP-1,2-dihexadecanoylglycerol | cytosol | 2.7.7.41 | - | -
Sodium Pump | 2 K+ [extracellular] + 3 Na+ [extracellular] + H2O [extracellular] + ATP [cytosol] <=> ADP [cytosol] + Phosphate [cytosol] + H+ [cytosol] + 2 K+ [cytosol] + 3 Na+ [cytosol] | several | 3.6.3.9, 7.2.2.l | - | -
Fatty acid oxidation (tetradecanoate) | 6 NADH + PPi + AMP + 7 Acetyl-CoA + 7 H+ + 6 FADH2 => Myristic acid + 6 H2O + ATP + 6 NAD + 7 CoA + 6 FAD | cytosol | - | - | -
MALTDEG-RXN | H2O + Maltose <=> 2 beta-D-Glucose | cytosol | - | - | -
para-aminobenzoate synthetase component II | L-Glutamine + Chorismate => Pyruvate + L-Glutamate + H+ + ABEE | cytosol | - | - | -
Cofactor Pool | 0.005 Folate + 0.005 Mn2+ + 0.005 Na+ + 0.005 Ca2+ + 0.005 K+ + 0.005 BIOT + 0.005 PAN + 0.005 Pyridoxol + 0.005 Nicotinamide + 0.005 ABEE + 0.005 Riboflavin + 0.005 Thiamin + 0.005 Co2+ + 0.005 Mg + 0.005 Fe2+ + 0.005 Cl- + 0.005 Acetyl-CoA + 0.0005 CoA + 0.0005 FAD + 0.005 NAD + 0.005 NADH + 0.005 NADP + 0.005 NADPH + 0.005 ATP + 0.005 ADP + 0.5 Phosphate + 0.005 PPi + 0.005 GTP + 0.005 GDP => Cofactor Pool | cytosol | - | - | -
palmitoyl-UDP-glucosyltransferase (monoglucosyl) | UDP-glucose + 1,2-Diacyl-sn-glycerol dihexadecanoyl <=> UDP + Monoglucosyl-1,2 dipalmitoylglycerol | cytosol | - | - | -
palmitoyl-UDP-glucosyltransferase (diglucosyl) | Monoglucosyl-1,2 dipalmitoylglycerol + UDP-glucose <=> Diglucosyl-1,2 dipalmitoylglycerol + UDP | cytosol | - | - | -
DNA replication | dATP + 0.5 dCTP + TTP + 0.5 dGTP + 4 ATP + H2O => DNA replication + 4 ADP + 4 Phosphate + PPi | cytosol | - | - | -
Fatty acid oxidation (octadecanoate) | 8 NADH + PPi + AMP + 9 Acetyl-CoA + 9 H+ + 8 FADH2 => 8 H2O + ATP + 8 NAD + 9 CoA + 8 FAD + ocdca | cytosol | - | - | -
Fatty acid oxidation (n-C16:0) | 7 NADH + PPi + AMP + 8 Acetyl-CoA + 8 H+ + 7 FADH2 => 7 H2O + ATP + 7 NAD + 8 CoA + 7 FAD + Palmitate | cytosol | - | - | -
Deoxycytidine kinase | ATP + Deoxycytidine => H+ + dCMP + dGDP | cytosol | 2.7.1.74 | - | -
diacylglycerol kinase (n-C14:0) | 1,2-Diacyl-sn-glycerol ditetradecanoyl + ATP <=> ADP + 1,2-ditetradecanoyl-sn-glycerol 3-phosphate | cytosol | 2.7.1.107 | - | -
CDP-diacylglycerol synthetase (n-C14:0) | CTP + 1,2-ditetradecanoyl-sn-glycerol 3-phosphate <=> PPi + H+ + CDP-1,2-ditetradecanoylglycerol | cytosol | 2.7.7.41 | - | -
RNA transcription | 0.5 CTP + 0.5 UTP + 2 ATP + 0.5 GTP + H2O => RNA transcription + 2 ADP + 2 Phosphate + PPi | cytosol | - | - | -
3-hydroxyisovaleryl-CoA hydratase | 3-Hydroxyisovaleryl-CoA <=> H2O + Tiglyl-CoA | cytosol | - | - | -
2-methyl-branched-chain-acyl-CoA:NAD+ 2-oxidoreductase | 2-Methylbutyryl-CoA + NAD <=> Tiglyl-CoA + NADH + H+ | cytosol | 1.3.1.52 | - | -
myristoyl-UDP-glucosyltransferase (monoglucosyl) | UDP-glucose + 1,2-Diacyl-sn-glycerol ditetradecanoyl <=> UDP + Monoglucosyl-1,2 dimyristoylglycerol | cytosol | - | - | -
myristoyl-UDP-glucosyltransferase (diglucosyl) | Monoglucosyl-1,2 dimyristoylglycerol + UDP-glucose <=> Diglucosyl-1,2 dimyristoylglycerol + UDP | cytosol | - | - | -
Acetyl-Coa Carboxylase (Biotin-Dependent) | Carboxybiotin-carboxyl-carrier protein + Acetyl-CoA <=> Holo-[carboxylase] + Malonyl-CoA | cytosol | 6.4.1.2 | sbf:JCM31447_311000 or sbf:JCM31447_00160 | -
biotin carboxylase | ATP + H2CO3 + Holo-[carboxylase] <=> ADP + Phosphate + H+ + Carboxybiotin-carboxyl-carrier protein | cytosol | 6.3.4.14 | sbf:JCM31447_27550 or sbf:JCM31447_16080 | -